DTDP-L-rhamnose biosynthesis in Microbacterium halimionae

Class: Carbohydrate biosynthesis. Proteins placed by automatic annotation (unreviewed entries).

Other members. Genes: FHX48_001741 (A0A7W3JPK6)
